# Listeria monocytogenes IZSAM_Lm_hs2008

Carbohydrate-active enzymes of this genome, by CAZy family (locus or protein name [GenBank protein]).
Taxonomy ID: 1639
Lineage: cellular organisms; Bacteria; Bacillati; Bacillota; Bacilli; Caryophanales; Listeriaceae; Listeria
Glycoside Hydrolases (GH) in 50 proteins; GlycosylTransferases (GT) in 18 proteins; Carbohydrate Esterases (CE) in 3 proteins; Auxiliary Activitys (AA) in 1 proteins; Carbohydrate-Binding Modules (CBM) in 10 proteins

GH1 (10): LO81_23 [AJA81725.1]; LO81_286 [AJA81981.1]; LO81_298 [AJA81993.1]; LO81_328 [AJA82022.1]; LO81_348 (Bglh-1) [AJA82040.1]; LO81_399 [AJA82090.1]; LO81_614 [AJA82297.1]; LO81_951 (Bglh-2) [AJA82632.1]; LO81_2780 [AJA84417.1]; LO81_2790 (BglA) [AJA84427.1]
GH3 (2): LO81_1776 (Bglx-1) [AJA83438.1]; LO81_2802 (Bglx-2) [AJA84438.1]
GH4 (2): LO81_562 [AJA82245.1]; LO81_576 [AJA82259.1]
GH13 (7): LO81_202 (Mall-1) [AJA81901.1]; LO81_280 (Mall-2) [AJA81975.1]; LO81_281 (GtfA) [AJA81976.1]; LO81_893 (Trec-1) [AJA82574.1]; LO81_1297 (Trec-2) [AJA82965.1]; LO81_2752 [AJA84389.1]; LO81_2857 [AJA84492.1]
GH18 (1): LO81_1934 [AJA83592.1]
GH18+CBM5 (1): LO81_130 (ChiB) [AJA81829.1]
GH23 (1): LO81_757 [AJA82440.1]
GH31 (2): LO81_200 [AJA81899.1]; LO81_201 [AJA81900.1]
GH31+CBM35 (1): LO81_2441 [AJA84093.1]
GH31+CBM35+CBM35+CBM61 (1): LO81_2439 [AJA84091.1]
GH38 (5): LO81_2064 [AJA83721.1]; LO81_440 [AJA82129.1]; LO81_464 [AJA82153.1]; LO81_2062 [AJA83719.1]; LO81_2751 [AJA84388.1]
GH65 (2): LO81_2178 [AJA83834.1]; LO81_2850 [AJA84486.1]
GH73 (5): LO81_2261 [AJA83917.1]; LO81_1107 [AJA82786.1]; LO81_1250 [AJA82918.1]; LO81_1251 [AJA82919.1]; LO81_2591 [AJA84238.1]
GH73+CBM50+CBM50+CBM50+CBM50 (1): LO81_2707 [AJA84344.1]
GH76 (1): LO81_797 [AJA82479.1]
GH94 (1): LO81_1775 [AJA83437.1]
GH125 (2): LO81_793 [AJA82476.1]; LO81_2061 [AJA83718.1]
GH126 (1): LO81_1965 [AJA83623.1]
GH130 (1): LO81_895 [AJA82576.1]
GH140 (1): LO81_1070 [AJA82750.1]
GH170 (1): LO81_1768 [AJA83430.1]
GT2 (6): LO81_569 [AJA82252.1]; LO81_728 [AJA82411.1]; LO81_1110 [AJA82788.1]; LO81_1112 [AJA82790.1]; LO81_1117 [AJA82795.1]; LO81_2771 [AJA84408.1]
GT4 (2): LO81_2549 [AJA84200.1]; LO81_2550 [AJA84201.1]
GT26 (1): LO81_2517 [AJA84168.1]
GT28 (1): LO81_2091 (MurG) [AJA83747.1]
GT51 (2): LO81_1944 [AJA83602.1]; LO81_2287 [AJA83943.1]
GT108 (1): LO81_894 [AJA82575.1]
GT119 (5): LO81_1102 [AJA82781.1]; LO81_2702 [AJA84340.1]; LO81_2421 [AJA84073.1]; LO81_2422 [AJA84074.1]; LO81_2701 [AJA84339.1]
CE4 (1): LO81_453 [AJA82142.1]
CE9 (2): LO81_988 (Nagα-1) [AJA82669.1]; LO81_2164 (Nagα-2) [AJA83820.1]
AA10+CBM5+CBM5 (1): LO81_2463 [AJA84114.1]
CBM34+GH13 (1): LO81_2183 (NplT) [AJA83839.1]
CBM50 (1): LO81_912 [AJA82593.1]
CBM50+CBM50 (2): LO81_622 (IaP) [AJA82305.1]; LO81_2518 [AJA84169.1]